Organism: Oryza glaberrima

Inferred computationally, by protein orthology, from the curated rice pathway; names of forms and residue numbers follow that pathway's proteins.

Steps in order:

Reaction 1: Proline dehydrogenase
Reaction: FAD + L-Pro => FADH2 + 1PYR-5COOH
Location: mitochondrial matrix
Catalyst: ORGLA10G0129900, proline dehydrogenase activity (EC 1.5.5.2)
Where:
  L-Pro = L-proline zwitterion
  1PYR-5COOH = (S)-1-pyrroline-5-carboxylate
Next: step 2

Reaction 2: 1-pyrroline-5-carboxylate dehydrogenase
Reaction: H2O + 1PYR-5COOH [mitochondrial matrix] + NAD+ [mitochondrial matrix] => NADH [mitochondrial matrix] + L-Glu [mitochondrial matrix]
Catalyst: Aldehyde dehydrogenase [mitochondrial matrix], L-glutamate gamma-semialdehyde dehydrogenase (NAD+) activity (EC 1.2.1.88)
Where:
  L-Glu = L-glutamate(1-)
  Aldehyde dehydrogenase = any of ORGLA09G0088400, ORGLA02G0266900, ORGLA02G0051200

Members (4): ORGLA02G0051200, ORGLA02G0266900, ORGLA09G0088400, ORGLA10G0129900

Name of the pathway: Proline degradation
Plant Reactome R-OGL-1119337; GO: L-proline catabolic process (GO:0006562)

Part of: Amino acid catabolism